Glycerol degradation via glycerol kinase pathway in Haloarcula hispanica N601

Class: Polyol metabolism. Proteins placed by automatic annotation (unreviewed entries).

Sub-pathway: sn-glycerol 3-phosphate from glycerol
Step 1 of 1: glycerol kinase (EC 2.7.1.30). Genes: glpK (HISP_06445, V5TMA2)
  glycerol + ATP = sn-glycerol 3-phosphate + ADP + H(+) [RHEA:21644]

Sub-pathway: glycerone phosphate from sn-glycerol 3-phosphate (anaerobic route)
Step 1 of 1: glycerol-3-phosphate dehydrogenase (EC 1.1.5.3). Genes: HISP_06455 (V5TK23)
  a quinone + sn-glycerol 3-phosphate = dihydroxyacetone phosphate + a quinol [RHEA:18977]
